Organism: Duganella flavida. Proteins placed by automatic annotation (unreviewed entries).

Sub-pathway: 5-aminolevulinate from L-glutamyl-tRNA(Glu)
Step 1 of 2: glutamyl-tRNA reductase (EC 1.2.1.70). Genes: hemA (GTP46_10150, A0A6L8K6L2)
  (S)-4-amino-5-oxopentanoate + tRNA(Glu) + NADP(+) = L-glutamyl-tRNA(Glu) + NADPH + H(+) [RHEA:12344]
Step 2 of 2: glutamate-1-semialdehyde 2,1-aminomutase (EC 5.4.3.8). Genes: hemL (GTP46_12010, A0A6L8K854)
  (S)-4-amino-5-oxopentanoate = 5-aminolevulinate [RHEA:14265]

Sub-pathway: coproporphyrinogen-III from 5-aminolevulinate
Step 1 of 4: porphobilinogen synthase (EC 4.2.1.24). Genes: hemB (GTP46_01250, A0A6L8K2Z0)
  2 5-aminolevulinate = porphobilinogen + 2 H2O + H(+) [RHEA:24064]
Step 2 of 4: hydroxymethylbilane synthase (EC 2.5.1.61). Genes: hemC (GTP46_14380, A0A6L8KC80)
  4 porphobilinogen + H2O = hydroxymethylbilane + 4 NH4(+) [RHEA:13185]
Step 3 of 4: uroporphyrinogen-III synthase (EC 4.2.1.75). Genes: GTP46_14385 (A0A6L8K8L0)
  hydroxymethylbilane = uroporphyrinogen III + H2O [RHEA:18965]
Step 4 of 4: uroporphyrinogen decarboxylase (EC 4.1.1.37). Genes: hemE (GTP46_08270, A0A6L8K563), hemE (GTP46_08840, A0A6L8K5H2)
  uroporphyrinogen III + 4 H(+) = coproporphyrinogen III + 4 CO2 [RHEA:19865]

Sub-pathway: protoporphyrinogen-IX from coproporphyrinogen-III (AdoMet route)
Step 1 of 1: coproporphyrinogen dehydrogenase (EC 1.3.98.3). Genes: hemN (GTP46_09400, A0A6L8K5S3)
  coproporphyrinogen III + 2 S-adenosyl-L-methionine = protoporphyrinogen IX + 2 5'-deoxyadenosine + 2 L-methionine + 2 CO2 [RHEA:15425]

Sub-pathway: protoporphyrinogen-IX from coproporphyrinogen-III (O2 route)
Step 1 of 1: coproporphyrinogen oxidase (EC 1.3.3.3). Genes: hemF (GTP46_10680, A0A6L8K6G5)
  coproporphyrinogen III + O2 + 2 H(+) = protoporphyrinogen IX + 2 CO2 + 2 H2O [RHEA:18257]

Sub-pathway: protoporphyrin-IX from protoporphyrinogen-IX
Step 1 of 1. Genes: GTP46_13050 (A0A6L8K982)
  protoporphyrinogen IX + 3 A = protoporphyrin IX + 3 AH2 [RHEA:62000]

Pathway: protoporphyrin-IX biosynthesis (porphyrin-containing compound metabolism) in Duganella flavida.
